# O-Antigen repeat unit biosynthesis - Streptomyces cadmiisoli
KEGG pathway scad00542
Organism: Streptomyces cadmiisoli (Prokaryotes > Bacteria > Actinomycetota > Streptomyces)
Projected from a reference pathway through KEGG orthologs, so not all of it need apply to this organism.
Class: Metabolism > Glycan biosynthesis and metabolism

O-antigen is a repetitive glycan polymer synthesized as the most variable part in the lipopolysaccharide (LPS) biosynthesis (map00541). Structural diversity of O-antigen repeat units results from genetic diversity as summarized here for completely sequenced Escherichia coli genomes, many of which are for pathogenic strains.

## Genes
  DN051_13385: undecaprenyl/decaprenyl-phosphate alpha-N-acetylglucosaminyl 1-phosphate transferase [K02851; EC 2.7.8.33, 2.7.8.35]
  DN051_19040: undecaprenyl/decaprenyl-phosphate alpha-N-acetylglucosaminyl 1-phosphate transferase [K02851; EC 2.7.8.33, 2.7.8.35]
